MapMan bin: Protein homeostasis > ubiquitin-proteasome system > ubiquitin-fold protein deconjugation > SUMO deconjugation > protease (SPF)
Species: Daucus carota
Database: MapMan bin assignment (PLAZA 5.0)
Identifier: 19.2.3.2.2
Parent bin: Protein homeostasis > ubiquitin-proteasome system > ubiquitin-fold protein deconjugation > SUMO deconjugation

Genes assigned to this bin (2):
- DCAR_012858
- DCAR_009563
